Pentose and glucuronate interconversions - Oryza sativa japonica (Japanese rice)
KEGG pathway osa00040
Organism: Oryza sativa japonica (Japanese rice) (Eukaryotes > Plants > Monocots > Grass family)
Projected from a reference pathway through KEGG orthologs, so not all of it need apply to this organism.
Class: Metabolism > Carbohydrate metabolism

Pectin degradation (module M00081, complete in this genome):
1) Pectin => Pectate. Pectin + n H2O <=> n Methanol + Pectate (R02362, EC 3.1.1.11). Catalysed by pectinesterase: 107276651, 107276962, 4325861, 4326549, 4326603, 4327282, 4327285, 4327711, 4332569, 4336041, 4338538, 4339356, 4343861, 4344268, 4344369, 4344960, 4345722, 4348589, 4349982, 4351057, 4351129, 4351130, 4352536, 9268011.
2) Pectate => Digalacturonate. Pectate + H2O <=> Digalacturonate + Pectate (R02360, EC 3.2.1.15). Catalysed by polygalacturonase: 107275419, 107276148, 107278493, 112937638, 4324916, 4326679, 4332070, 4334514, 4342698, 4350206, 4350207.
3) Digalacturonate => D-Galacturonate. Digalacturonate + H2O <=> 2 D-Galacturonate (R07413, EC 3.2.1.67). Catalysed by galacturan 1,4-alpha-galacturonidase: 4323970, 4328617, 4341242, 4341243, 4341514, 4341515, 4345285.

UDP-GlcA biosynthesis, myo-inositol => GlcA => UDP-GlcA (module M00994, complete in this genome):
1) myo-Inositol => D-Glucuronate. myo-Inositol + Oxygen <=> D-Glucuronate + H2O (R01184, EC 1.13.99.1). Catalysed by inositol oxygenase: P0456F09.5 (4341305).
2) D-Glucuronate <=> D-Glucuronate 1-phosphate. ATP + D-Glucuronate <=> ADP + D-Glucuronate 1-phosphate (R01476, EC 2.7.1.43). Catalysed by glucuronokinase: 4350084.
3) D-Glucuronate 1-phosphate <=> UDP-glucuronate. UTP + D-Glucuronate 1-phosphate <=> Diphosphate + UDP-glucuronate (R01381, EC 2.7.7.64). Catalysed by UDP-sugar pyrophosphorylase: P0596H10.4 (4341967).

Further reactions:
- UDP-glucose <=> UDP-glucuronate. UDP-glucose + H2O + 2 NAD+ <=> UDP-glucuronate + 2 NADH + 2 H+ (R00286, EC 1.1.1.22). Catalysed by UDPglucose 6-dehydrogenase: Os-UGD1 (4333156), Os-UGD2 (4333410), Os-UGD3 (4334169), Os-UGD4 (4352146), Os-UGD5 (4352147).
- D-Glucuronate <=> L-Gulonate. L-Gulonate + NADP+ <=> D-Glucuronate + NADPH + H+ (R01481, EC 1.1.1.2). Catalysed by alcohol dehydrogenase (NADP+): 136356546, 4327475, 4327476, 4338987, 4339090, 9271397.
- Xylitol <=> D-Xylulose. Xylitol + NAD+ <=> D-Xylulose + NADH + H+ (R01896, EC 1.1.1.14). Catalysed by L-iditol 2-dehydrogenase: 4346217.
- D-Xylulose <=> D-Xylulose 5-phosphate. ATP + D-Xylulose <=> ADP + D-Xylulose 5-phosphate (R01639, EC 2.7.1.17). Catalysed by xylulokinase: 4344059, 4352874.
- D-Glucose 1-phosphate => UDP-glucose. UTP + D-Glucose 1-phosphate <=> Diphosphate + UDP-glucose (R00289, EC 2.7.7.64, 2.7.7.9). Catalysed by UTP--glucose-1-phosphate uridylyltransferase: 4326201, 4328091, 4347800; UDP-sugar pyrophosphorylase: P0596H10.4.
- D-Xylose <=> D-Xylulose (R01432, EC 5.3.1.5). Catalysed by xylose isomerase: 4344231.
- Pectate => D-Galacturonate. Pectate + H2O <=> D-Galacturonate + Pectate (R01982, EC 3.2.1.15, 3.2.1.67). Catalysed by polygalacturonase: 107275419, 107276148, 107278493, 112937638, 4324916, 4326679, 4332070, 4334514, 4342698, 4350206, 4350207; galacturan 1,4-alpha-galacturonidase: 4323970, 4328617, 4341242, 4341243, 4341514, 4341515, 4345285.
- Pectate => 4-(4-Deoxy-alpha-D-gluc-4-enuronosyl)-D-galacturonate. Pectate <=> 4-(4-Deoxy-alpha-D-gluc-4-enuronosyl)-D-galacturonate + Pectate (R02361, EC 4.2.2.2). Catalysed by pectate lyase: 107275720, 107276207, 4326883, 4328714, 4335013, 4338309, 4340099, P0036F10.1 (4340103), 4340105, 4341389, 4348800.
- D-Ribulose 5-phosphate <=> D-Xylulose 5-phosphate (R01529, EC 5.1.3.1). Catalysed by ribulose-phosphate 3-epimerase: OsJ_09567 (4331761), PPE (4347508).
- D-Ribulose <=> D-Ribulose 5-phosphate. ATP + D-Ribulose <=> ADP + D-Ribulose 5-phosphate (R01526, EC 2.7.1.47). Catalysed by D-ribulokinase: 4328488; D-ribulokinase: 9267504.

Compounds on the reference map, across all species:
Pyruvate; 2-Oxoglutarate; UDP-glucose; D-Glucose 1-phosphate; Glycerone phosphate; Glycerol; UDP-glucuronate; D-Xylose; D-Glucuronate; D-Ribulose 5-phosphate; 2-Dehydro-3-deoxy-D-gluconate; D-Arabinose; D-Xylulose 5-phosphate; L-Arabinose; Glycolaldehyde; D-Ribulose; D-Xylulose; L-Xylulose; D-Galacturonate; Xylitol; 2,5-Dioxopentanoate; Pectate; Ribitol; D-Lyxose; D-Xylonate; L-Ribulose; D-Mannonate; L-Arabitol; D-Tagaturonate; 3-Dehydro-L-gulonate; Pectin; CDP-ribitol; L-Gulonate; D-Altronate; D-Fructuronate; D-Ribitol 5-phosphate; L-Ribulose 5-phosphate; L-Lyxose; D-Arabitol; D-Xylonolactone; Digalacturonate; L-Glyceraldehyde; D-Xylono-1,4-lactone; beta-D-Glucuronoside; L-Xylulose 5-phosphate; 2-Dehydro-3-deoxy-D-xylonate; 5-Dehydro-4-deoxy-D-glucuronate; (4S)-4,6-Dihydroxy-2,5-dioxohexanoate; (4R,5S)-4,5,6-Trihydroxy-2,3-dioxohexanoate; D-Glucuronate 1-phosphate; L-Xylonate; L-Lyxonate; 4-(4-Deoxy-alpha-D-gluc-4-enuronosyl)-D-galacturonate; L-Xylulose 1-phosphate; 3-Dehydro-L-gulonate 6-phosphate; L-Galactonate; 2-Dehydro-3-deoxy-L-galactonate; 3,6-Anhydro-alpha-L-galactopyranose; 3,6-Anhydro-L-galactonate; D-Ribulose 1-phosphate; 4-Deoxy-L-threo-hex-4-enopyranuronate

Modules complete in this genome:
- Pectin degradation (M00081)
- UDP-GlcA biosynthesis, myo-inositol => GlcA => UDP-GlcA (M00994)

Related pathways:
- Glycolysis / Gluconeogenesis; Citrate cycle (TCA cycle); Pentose phosphate pathway; Galactose metabolism; Ascorbate and aldarate metabolism; Amino sugar and nucleotide sugar metabolism; Glycerolipid metabolism; Inositol phosphate metabolism; Riboflavin metabolism

References:
- Yew WS and Gerlt JA. Utilization of L-ascorbate by Escherichia coli K-12: assignments of functions to products of the yjf-sga and yia-sgb operons. J Bacteriol 184:302-6 (2002) doi:10.1128/JB.184.1.302-306.2002
- Yew WS et al. Evolution of enzymatic activities in the orotidine 5'-monophosphate decarboxylase suprafamily: enhancing the promiscuous D-arabino-hex-3-ulose 6-phosphate synthase reaction catalyzed by 3-keto-L-gulonate 6-phosphate decarboxylase. Biochemistry 44:1807-15 (2005) doi:10.1021/bi047815v
- Yasueda H et al. Bacillus subtilis yckG and yckF encode two key enzymes of the ribulose monophosphate pathway used by methylotrophs, and yckH is required for their expression. J Bacteriol 181:7154-60 (1999) doi:10.1128/JB.181.23.7154-7160.1999
- Ibanez E et al. Role of the yiaR and yiaS genes of Escherichia coli in metabolism of endogenously formed L-xylulose. J Bacteriol 182:4625-7 (2000) doi:10.1128/JB.182.16.4625-4627.2000
- Orita I et al. The archaeon Pyrococcus horikoshii possesses a bifunctional enzyme for formaldehyde fixation via the ribulose monophosphate pathway. J Bacteriol 187:3636-42 (2005) doi:10.1128/JB.187.11.3636-3642.2005
